2-deoxy-D-ribose 1-phosphate degradation in Fusarium subglutinans

Class: Carbohydrate degradation. Proteins placed by automatic annotation (unreviewed entries).

Other members. Genes: FSUBG_9676 (A0A8H5PC63)
